VAPA: predicted functional interactions
Reactome functional interaction network. Organism: Homo sapiens.

VAPA has a predicted functional interaction (classifier score) with ARCN1 (0.89), BCAP29 (0.89), BCAP31 (0.89), COPB1 (0.89), COPE (0.89), FBXW11 (0.89), GOSR1 (0.90), HYOU1 (0.89), LNPK (0.91), OSBP (0.96), OSBPL1A (0.89), OSBPL2 (0.89), OSBPL3 (0.89), OSBPL6 (0.89), OSBPL7 (0.89), RAB7A (0.90), REEP5 (0.89), SNAP23 (0.88), TMED1 (0.89), TMED10 (0.89), TMED2 (0.89), TMED5 (0.89), TMED9 (0.89), TMEM63B (0.92), VAPB (0.91), VCP (0.89), YWHAE (0.90), ZFYVE27 (0.91).